Tetrahydrofolate biosynthesis in Labedella populi

Class: Cofactor biosynthesis. Proteins placed by automatic annotation (unreviewed entries).

Sub-pathway: 2-amino-4-hydroxy-6-hydroxymethyl-7,8-dihydropteridine diphosphate from 7,8-dihydroneopterin triphosphate
Step 3 of 4: dihydroneopterin aldolase (EC 4.1.2.25). Genes: folB (ELQ92_11855, A0A444Q6J6)
  7,8-dihydroneopterin = 6-hydroxymethyl-7,8-dihydropterin + glycolaldehyde [RHEA:10540]
Step 4 of 4: 2-amino-4-hydroxy-6-hydroxymethyldihydropteridine diphosphokinase (EC 2.7.6.3). Genes: folK (ELQ92_11850, A0A3S4AZH7)
  6-hydroxymethyl-7,8-dihydropterin + ATP = (7,8-dihydropterin-6-yl)methyl diphosphate + AMP + H(+) [RHEA:11412]

Sub-pathway: 5,6,7,8-tetrahydrofolate from 7,8-dihydrofolate
Step 1 of 1: dihydrofolate reductase (EC 1.5.1.3). Genes: ELQ92_10765 (A0A444QC63)
  (6S)-5,6,7,8-tetrahydrofolate + NADP(+) = 7,8-dihydrofolate + NADPH + H(+) [RHEA:15009]

Not placed at a step:
Other members. Genes: folP (ELQ92_07020, A0A444QCV1)
